RNA biosynthesis > transcriptional regulation > Homeobox  transcription factor superfamily > transcription factor (PHD)
Zea mays, MapMan bin assignment (PLAZA 5.0)

Identifier: 15.5.3.8
Parent bin: RNA biosynthesis > transcriptional regulation > Homeobox  transcription factor superfamily

Genes assigned to this bin (7):
LOC542440, LOC103630646, LOC732843, LOC103631611, LOC542406, LOC111589339, LOC542536
